UDP-alpha-D-glucuronate biosynthesis in Capra hircus

Class: Nucleotide-sugar biosynthesis. Proteins placed by automatic annotation (unreviewed entries).

Sub-pathway: UDP-alpha-D-glucuronate from UDP-alpha-D-glucose
Step 1 of 1: UDP-glucose 6-dehydrogenase (EC 1.1.1.22). Genes: UGDH (A0A452G134)
  UDP-alpha-D-glucose + 2 NAD(+) + H2O = UDP-alpha-D-glucuronate + 2 NADH + 3 H(+) [RHEA:23596]
